Path2Models BMID000000141289: Carbon fixation pathways in prokaryotes
Organism: Alteromonas macleodii (strain DSM 17117 / Deep ecotype)
25 reactions and 46 genes.
The model assigns no subsystems; reactions are grouped by the KEGG pathway of their KEGG reaction, so a group may be only a fragment of its pathway. Arrows are two-way because the pipeline did not curate directions.

- ADP + phosphate + succinyl-CoA(5-) <-> CoA + succinate(2-) + ATP in the intracellular. Succinate:CoA ligase (ADP-forming) (EC 6.2.1.4, 6.2.1.5), encoded by MADE_1009505 or MADE_1009510.
- H(+) + succinate(2-) + FAD <-> H(+) + FADH2 + fumarate(2-) in the intracellular. Succinate:(acceptor) oxidoreductase (EC 1.3.5.1, 1.3.99.1), encoded by MADE_1009475 or MADE_1009480 or MADE_1009485 or MADE_1009490.
- H2O + fumarate(2-) <-> (S)-malate in the intracellular. (S)-malate hydro-lyase (fumarate-forming) (EC 4.2.1.2), encoded by MADE_1009875 or MADE_1015925.
- succinyl-CoA(5-) + (S)-malate <-> (S)-malyl-CoA + succinate(2-) in the intracellular. succinyl-CoA:malate CoA-transferase (EC 2.8.3.-), encoded by MADE_1009505 or MADE_1009510.
- H2O + cis-aconitate(3-) <-> isocitrate(3-) in the intracellular. isocitrate hydro-lyase (cis-aconitate-forming) (EC 4.2.1.3), encoded by MADE_1002175 or MADE_1002240 or MADE_1003930 or MADE_1003950 or MADE_1015710.
- CO(2) + 2-oxoglutarate + NADPH <-> NADP(+) + isocitrate(3-) in the intracellular. Isocitrate:NADP+ oxidoreductase (decarboxylating) (EC 1.1.1.42), encoded by MADE_1004875.
- H(+) + malonyl-CoA(5-) + NADPH <-> CoA + 3-oxopropanoate + NADP(+) in the intracellular. 3-oxopropanoate:NADP+ oxidoreductase (CoA-malonylating) (EC 1.2.1.-, 1.2.1.18, 1.2.1.75), encoded by MADE_1016365.
- (6R)-5,10-methylenetetrahydrofolate + NADP(+) <-> (6R)-5,10-methenyltetrahydrofolate + NADPH in the intracellular. 5,10-methylenetetrahydrofolate:NADP+ oxidoreductase (EC 1.5.1.5), encoded by MADE_1005310 or MADE_1012765.
- H2O + (6R)-5,10-methenyltetrahydrofolate <-> H(+) + 10-formyltetrahydrofolate(2-) in the intracellular. 5,10-Methenyltetrahydrofolate 5-hydrolase (decyclizing) (EC 3.5.4.9, 6.3.4.3), encoded by MADE_1005310 or MADE_1012765.
- ATP + formate + (6S)-5,6,7,8-tetrahydrofolate <-> 10-formyltetrahydrofolate(2-) + ADP + phosphate in the intracellular. Formate:tetrahydrofolate ligase (ADP-forming) (EC 3.5.4.9, 6.3.4.3), encoded by MADE_1010885 or MADE_1019740.
- H2O + cis-aconitate(3-) <-> citrate in the intracellular. citrate hydro-lyase (cis-aconitate-forming) (EC 4.2.1.3, 4.2.1.4), encoded by MADE_1002175 or MADE_1002240 or MADE_1003930 or MADE_1003950 or MADE_1015710.
- CoA + citrate + ATP <-> acetyl-CoA(4-) + oxaloacetate + ADP + phosphate in the intracellular. acetyl-CoA:oxaloacetate C-acetyltransferase [(pro-S)-carboxymethyl-forming, ADP-phosphorylating] (EC 2.3.3.8, 4.1.3.6), encoded by MADE_1009470.
- CoA + acetoacetyl-CoA(4-) <-> 2 acetyl-CoA(4-) in the intracellular. Acetyl-CoA:acetyl-CoA C-acetyltransferase (EC 2.3.1.16, 2.3.1.9), encoded by MADE_1008455 or MADE_1008785.
- CoA + acetyl phosphate(2-) <-> acetyl-CoA(4-) + phosphate in the intracellular. acetyl-CoA:phosphate acetyltransferase (EC 2.3.1.8), encoded by MADE_1007125.
- H(+) + malonyl-CoA(5-) + ADP + phosphate <-> acetyl-CoA(4-) + ATP + bicarbonate in the intracellular. Acetyl-CoA:carbon-dioxide ligase (ADP-forming) (EC 6.4.1.2), encoded by MADE_1005395 or MADE_1011895 or MADE_1019660 or MADE_1019665.
- pyruvate + ATP + bicarbonate <-> H(+) + oxaloacetate + ADP + phosphate in the intracellular. Pyruvate:carbon-dioxide ligase (ADP-forming) (EC 6.4.1.1), encoded by MADE_1006115 or MADE_1006120 or MADE_1006125.
- H(+) + oxaloacetate + phosphate <-> CO(2) + H2O + phosphoenolpyruvate in the intracellular. phosphate:oxaloacetate carboxy-lyase (adding phosphate;phosphoenolpyruvate-forming) (EC 4.1.1.31), encoded by MADE_1019805.
- H(+) + CO(2) + reduced ferredoxin + acetyl-CoA(4-) <-> CoA + oxidized ferredoxin + pyruvate in the intracellular. pyruvate:ferredoxin 2-oxidoreductase (CoA-acetylating) (EC 1.2.7.-, 1.2.7.1), encoded by MADE_1014970 or MADE_1014975 or MADE_1014980.
- 2 H(+) + CO(2) + 2 reduced ferredoxin + succinyl-CoA(5-) <-> CoA + 2 oxidized ferredoxin + 2-oxoglutarate in the intracellular. 2-oxoglutarate:ferredoxin oxidoreductase (decarboxylating) (EC 1.2.7.3), encoded by MADE_1009495 or MADE_1009500 or MADE_1014970.
- H2O + pyruvate + ATP <-> 2 H(+) + AMP + phosphoenolpyruvate + phosphate in the intracellular. ATP:pyruvate,water phosphotransferase (EC 2.7.9.2), encoded by MADE_1008600 or MADE_1011715.
- H(+) + NADH(2-) + acetoacetyl-CoA(4-) <-> (S)-3-hydroxybutanoyl-CoA(4-) + NAD(+) in the intracellular. (S)-3-Hydroxybutanoyl-CoA:NAD+ oxidoreductase (EC 1.1.1.157, 1.1.1.211, 1.1.1.35), encoded by MADE_1003310 or MADE_1006805 or MADE_1008780 or MADE_1018740.
- H2O + crotonoyl-CoA(4-) <-> (S)-3-hydroxybutanoyl-CoA(4-) in the intracellular. (S)-3-Hydroxybutanoyl-CoA hydro-lyase (EC 4.2.1.-, 4.2.1.116, 4.2.1.17, 4.2.1.55), encoded by MADE_1003310 or MADE_1006805 or MADE_1012105 or MADE_1018740.
- H(+) + NADH(2-) + (6R)-5,10-methylenetetrahydrofolate <-> 5-methyltetrahydrofolate(2-) + NAD(+) in the intracellular. 5-methyltetrahydrofolate:NAD+ oxidoreductase (EC 1.5.1.20), encoded by MADE_1017610 or MADE_1018325.
- H2O + acryloyl-CoA(4-) <-> 3-hydroxypropanoyl-CoA(4-) in the intracellular. 3-Hydroxypropionyl-CoA hydro-lyase (EC 4.2.1.116, 4.2.1.17), encoded by MADE_1003310 or MADE_1006805 or MADE_1012105 or MADE_1018740.
- acetyl phosphate(2-) + ADP <-> acetate + ATP in the intracellular. ATP:acetate phosphotransferase (EC 2.7.2.1, 2.7.2.15), encoded by MADE_1007120.

Genes: MADE_1009505, MADE_1009510, MADE_1009875, MADE_1015925, MADE_1002175, MADE_1002240, MADE_1003930, MADE_1003950, MADE_1015710, MADE_1003310, MADE_1006805, MADE_1008780, MADE_1018740, MADE_1012105, MADE_1008455, MADE_1008785, MADE_1007125, MADE_1007120, MADE_1008600, MADE_1011715, MADE_1005395, MADE_1011895, MADE_1019660, MADE_1019665, MADE_1016365, MADE_1009475, MADE_1009480, MADE_1009485, MADE_1009490, MADE_1017610, MADE_1018325, MADE_1005310, MADE_1012765, MADE_1010885, MADE_1019740, MADE_1014970, MADE_1014975, MADE_1014980, MADE_1009470, MADE_1019805, MADE_1006115, MADE_1006120, MADE_1006125, MADE_1004875, MADE_1009495, MADE_1009500